Organism: Candidatus Brocadia sapporoensis. Proteins placed by automatic annotation (unreviewed entries).

Member: beta-ketoacyl-[acyl-carrier-protein] synthase III (EC 2.3.1.180). Genes: fabH (BIY37_01310, A0A1V6M344)
  malonyl-[ACP] + acetyl-CoA + H(+) = 3-oxobutanoyl-[ACP] + CO2 + CoA [RHEA:12080]
Member: 3-oxoacyl-[acyl-carrier-protein] reductase (EC 1.1.1.100). Genes: BIY37_12015 (A0A1V6LX82)
  a (3R)-hydroxyacyl-[ACP] + NADP(+) = a 3-oxoacyl-[ACP] + NADPH + H(+) [RHEA:17397]
Member: beta-ketoacyl-[acyl-carrier-protein] synthase I (EC 2.3.1.41); beta-ketoacyl-[acyl-carrier-protein] synthase II (EC 2.3.1.179). Genes: BIY37_01295 (A0A1V6M369)
  a fatty acyl-[ACP] + malonyl-[ACP] + H(+) = a 3-oxoacyl-[ACP] + holo-[ACP] + CO2 [RHEA:22836]
  (9Z)-hexadecenoyl-[ACP] + malonyl-[ACP] + H(+) = 3-oxo-(11Z)-octadecenoyl-[ACP] + holo-[ACP] + CO2 [RHEA:55040]
Other members. Genes: BIY37_04245 (A0A1V6M1L3), acpP (BIY37_01300, A0A1V6M329)

Pathway: fatty acid biosynthesis (lipid metabolism) in Candidatus Brocadia sapporoensis.
